Pathway: Tyrosine metabolism - Clavibacter californiensis
KEGG pathway ccaf00350
Organism: Clavibacter californiensis (Prokaryotes > Bacteria > Actinomycetota > Clavibacter)
Genes are placed on KEGG's reference pathway by orthology. The organism may not use every step.
Only part of this genome's gene assignments is listed here.
Class: Metabolism > Amino acid metabolism

Reactions:
* L-Tyrosine <=> 3-(4-Hydroxyphenyl)pyruvate. L-Tyrosine + 2-Oxoglutarate <=> 3-(4-Hydroxyphenyl)pyruvate + L-Glutamate (R00734, EC 2.6.1.1, 2.6.1.9). Catalysed by aspartate aminotransferase: FGD68_01130; histidinol-phosphate aminotransferase: FGD68_02020, FGD68_09940.
* Succinate semialdehyde => Succinate. Succinate semialdehyde + NAD+ + H2O <=> Succinate + NADH + H+ (R00713, EC 1.2.1.16). Catalysed by succinate-semialdehyde dehydrogenase / glutarate-semialdehyde dehydrogenase: FGD68_02770, FGD68_06755.
* Succinate semialdehyde => Succinate. Succinate semialdehyde + NADP+ + H2O <=> Succinate + NADPH + H+ (R00714, EC 1.2.1.16, 1.2.1.79). Catalysed by succinate-semialdehyde dehydrogenase / glutarate-semialdehyde dehydrogenase: FGD68_02770, FGD68_06755.
* 3,4-Dihydroxyphenylethyleneglycol <=> 3,4-Dihydroxymandelaldehyde. 3,4-Dihydroxyphenylethyleneglycol + NAD+ <=> 3,4-Dihydroxymandelaldehyde + NADH + H+ (R04880, EC 1.1.1.1). Catalysed by alcohol dehydrogenase, propanol-preferring: FGD68_08455, FGD68_13105.
